A KEGG organism pathway
Organism: Veillonella atypica (Prokaryotes > Bacteria > other Bacillota > Veillonella)
Derived from the reference map by orthology, which does not show that the pathway is active here.

## Reaction sequence 1
Step 1: L-Aspartate => 4-Phospho-L-aspartate. ATP + L-Aspartate <=> ADP + 4-Phospho-L-aspartate (R00480, EC 2.7.2.4). Catalysed by aspartate kinase: B7L28_05565.
Step 2: 4-Phospho-L-aspartate => L-Aspartate 4-semialdehyde. L-Aspartate 4-semialdehyde + Orthophosphate + NADP+ <=> 4-Phospho-L-aspartate + NADPH + H+ (R02291, EC 1.2.1.11). Catalysed by aspartate-semialdehyde dehydrogenase: B7L28_04510.
Step 3: L-Aspartate 4-semialdehyde => (2S,4S)-4-Hydroxy-2,3,4,5-tetrahydrodipicolinate. L-Aspartate 4-semialdehyde + Pyruvate <=> (2S,4S)-4-Hydroxy-2,3,4,5-tetrahydrodipicolinate + H2O (R10147, EC 4.3.3.7). Catalysed by 4-hydroxy-tetrahydrodipicolinate synthase: B7L28_04515.
Step 4: (2S,4S)-4-Hydroxy-2,3,4,5-tetrahydrodipicolinate => 2,3,4,5-Tetrahydrodipicolinate. 2,3,4,5-Tetrahydrodipicolinate + NAD+ + H2O <=> (2S,4S)-4-Hydroxy-2,3,4,5-tetrahydrodipicolinate + NADH + H+ (R04198, EC 1.17.1.8). Catalysed by 4-hydroxy-tetrahydrodipicolinate reductase: B7L28_04505. Alternatively: 2,3,4,5-Tetrahydrodipicolinate + NADP+ + H2O <=> (2S,4S)-4-Hydroxy-2,3,4,5-tetrahydrodipicolinate + NADPH + H+ (R04199, EC 1.17.1.8). Catalysed by 4-hydroxy-tetrahydrodipicolinate reductase: B7L28_04505.
Step 5: 2,3,4,5-Tetrahydrodipicolinate <=> LL-2,6-Diaminoheptanedioate. LL-2,6-Diaminoheptanedioate + 2-Oxoglutarate <=> 2,3,4,5-Tetrahydrodipicolinate + L-Glutamate + H2O (R07613, EC 2.6.1.83). Catalysed by LL-diaminopimelate aminotransferase: B7L28_01795.
Step 6: LL-2,6-Diaminoheptanedioate <=> meso-2,6-Diaminoheptanedioate (R02735, EC 5.1.1.7). Catalysed by diaminopimelate epimerase: B7L28_08115.
Step 7: meso-2,6-Diaminoheptanedioate => L-Lysine. meso-2,6-Diaminoheptanedioate <=> L-Lysine + CO2 (R00451, EC 4.1.1.20). Catalysed by diaminopimelate decarboxylase: B7L28_05045.

## Further reactions
- 2-Oxoadipate <=> L-2-Aminoadipate. L-2-Aminoadipate + 2-Oxoglutarate <=> 2-Oxoadipate + L-Glutamate (R01939, EC 2.6.1.39). Catalysed by 2-aminoadipate transaminase: B7L28_03565.
- N-Succinyl-2-L-amino-6-oxoheptanedioate <=> N-Succinyl-LL-2,6-diaminoheptanedioate. N-Succinyl-LL-2,6-diaminoheptanedioate + 2-Oxoglutarate <=> N-Succinyl-2-L-amino-6-oxoheptanedioate + L-Glutamate (R04475, EC 2.6.1.17). Catalysed by acetylornithine/N-succinyldiaminopimelate aminotransferase: B7L28_06595.
- L-2-Amino-6-oxoheptanedioate <=> meso-2,6-Diaminoheptanedioate. meso-2,6-Diaminoheptanedioate + NADP+ + H2O <=> L-2-Amino-6-oxoheptanedioate + Ammonia + NADPH + H+ (R02755, EC 1.4.1.16). Catalysed by diaminopimelate dehydrogenase: B7L28_01785.
- meso-2,6-Diaminoheptanedioate => UDP-N-acetylmuramoyl-L-alanyl-gamma-D-glutamyl-meso-2,6-diaminopimelate. ATP + UDP-N-acetylmuramoyl-L-alanyl-D-glutamate + meso-2,6-Diaminoheptanedioate <=> ADP + Orthophosphate + UDP-N-acetylmuramoyl-L-alanyl-gamma-D-glutamyl-meso-2,6-diaminopimelate (R02788, EC 6.3.2.13). Catalysed by UDP-N-acetylmuramoyl-L-alanyl-D-glutamate--2,6-diaminopimelate ligase: B7L28_05515.
- UDP-N-acetylmuramoyl-L-alanyl-gamma-D-glutamyl-meso-2,6-diaminopimelate => UDP-N-acetylmuramoyl-L-alanyl-D-glutamyl-6-carboxy-L-lysyl-D-alanyl-D-alanine. ATP + UDP-N-acetylmuramoyl-L-alanyl-gamma-D-glutamyl-meso-2,6-diaminopimelate + D-Alanyl-D-alanine <=> ADP + Orthophosphate + UDP-N-acetylmuramoyl-L-alanyl-D-glutamyl-6-carboxy-L-lysyl-D-alanyl-D-alanine (R04617, EC 6.3.2.10). Catalysed by UDP-N-acetylmuramoyl-tripeptide--D-alanyl-D-alanine ligase: B7L28_05510.
- L-Homoserine <=> L-Aspartate 4-semialdehyde. L-Homoserine + NAD+ <=> L-Aspartate 4-semialdehyde + NADH + H+ (R01773, EC 1.1.1.3). Catalysed by homoserine dehydrogenase: B7L28_04360.
- L-Homoserine <=> L-Aspartate 4-semialdehyde. L-Homoserine + NADP+ <=> L-Aspartate 4-semialdehyde + NADPH + H+ (R01775, EC 1.1.1.3). Catalysed by homoserine dehydrogenase: B7L28_04360.

Name of this pathway: Lysine biosynthesis - Veillonella atypica
KEGG pathway vat00300
Class: Metabolism > Amino acid metabolism

## Modules complete in this genome
- Lysine biosynthesis, DAP dehydrogenase pathway, aspartate => lysine (M00526)
- Lysine biosynthesis, DAP aminotransferase pathway, aspartate => lysine (M00527)
